# RNA polymerase - Sphingobacterium daejeonense
KEGG pathway sdj03020
Organism: Sphingobacterium daejeonense (Prokaryotes > Bacteria > Bacteroidota > Sphingobacterium)
The steps and any description are KEGG's general ones. This genome's genes are matched to them by orthology.
Class: Genetic Information Processing > Transcription

Genes
  rpoB_1 (NCTC13534_00860): DNA-directed RNA polymerase subunit beta [K03043; EC 2.7.7.6]
  rpoC_2 (NCTC13534_00863): DNA-directed RNA polymerase subunit beta' [K03046; EC 2.7.7.6]
  rpoA (NCTC13534_04773): DNA-directed RNA polymerase subunit alpha [K03040; EC 2.7.7.6]
  rpoB_2 (NCTC13534_00861): DNA-directed RNA polymerase subunit beta [K03044; EC 2.7.7.6]
